1,6-anhydro-N-acetylmuramate degradation in Rhizobacter terrae

Class: Amino-sugar metabolism. Proteins placed by automatic annotation (unreviewed entries).

Member: anhydro-N-acetylmuramic acid kinase (EC 2.7.1.170). Genes: anmK (DZC73_05345, A0A3N7K6A6)
  1,6-anhydro-N-acetyl-beta-muramate + ATP + H2O = N-acetyl-D-muramate 6-phosphate + ADP + H(+) [RHEA:24952]
Member: N-acetylmuramic acid 6-phosphate etherase (EC 4.2.1.126). Genes: murQ (DZC73_28520, A0A3N7HHE1)
  N-acetyl-D-muramate 6-phosphate + H2O = N-acetyl-D-glucosamine 6-phosphate + (R)-lactate [RHEA:26410]
